Citric Acid Cycle in Paracoccus sediminis DSM 26170
Subsystem of EMBL GEMs Paracoccus sediminis DSM 26170, a genome-scale metabolic model of Paracoccus sediminis DSM 26170. It holds 9 reactions and 11 genes.
The model file names no subsystems; reactions are grouped by the subsystem or pathway that their identifiers have in BiGG, VMH, KEGG or MetaCyc, so a group may be only a fragment of its pathway.

- CoA + S Succinyldihydrolipoamide → Succinyl-CoA + Dihydrolipoamide in the cytosol. Oxoglutarate dehydrogenase (dihydrolipoamide S-succinyltransferase) (EC 2.3.1.61), encoded by WP_089386474.1.
- ATP + CoA + Succinate ⇌ ADP + Phosphate + Succinyl-CoA in the cytosol. Succinyl-CoA synthetase (ADP-forming) (EC 6.2.1.5), encoded by WP_089386480.1 and WP_089386482.1.
- Fumarate + H2O ⇌ L-Malate in the cytosol. Fumarase (EC 4.2.1.2), encoded by WP_089388163.1.
- L-Malate + NAD+ ⇌ H+ + NADH + Oxaloacetate in the cytosol. Malate dehydrogenase (EC 1.1.1.37), encoded by WP_089386484.1 or WP_089388878.1.
- Acetyl-CoA + H2O + Oxaloacetate → Citrate + CoA + H+ in the cytosol. Citrate synthase (EC 2.3.3.3), encoded by WP_089388408.1.
- Citrate ⇌ Isocitrate in the cytosol. Aconitase (EC 4.2.1.3), encoded by WP_089388543.1 or WP_089389031.1.
- Cis-Aconitate + H2O ⇌ Isocitrate in the cytosol. Aconitase (half-reaction B, Isocitrate hydro-lyase) (EC 4.2.1.3), encoded by WP_089388543.1 or WP_089389031.1.
- Isocitrate + NADP+ ⇌ 2-Oxoglutarate + CO2 + NADPH in the cytosol. Isocitrate dehydrogenase (NADP) (EC 1.1.1.42), encoded by WP_089387262.1 or WP_089388168.1.
- Citrate ⇌ Cis-Aconitate + H2O in the cytosol. Aconitase (half-reaction A, Citrate hydro-lyase) (EC 4.2.1.3), encoded by WP_089388543.1 or WP_089389031.1.

Genes: WP_089388543.1, WP_089389031.1, WP_089386474.1, WP_089388408.1, WP_089388163.1, WP_089387262.1, WP_089388168.1, WP_089386484.1, WP_089388878.1, WP_089386480.1, WP_089386482.1